Organism: Rattus norvegicus (translated from human by orthology)

Regulation collected from pathway and interaction resources:
- Arid3a acts on [this gene product] [SPIKE; PMID 12193717]
- Foxp3 regulates transcription of [this gene product] [HTRIdb; PMID 20554955]
- Transcription factors without a cited paper, each regulates transcription of [this gene product]: Arid3a [TFe, DoRothEA confidence A]

Target: A0A8I6ADW6
Identifier: A0A8I6ADW6